MapMan bin: Cytoskeleton organisation > microtubular network > microtubule Tubulin heterodimer formation > Augmin gamma-Tubulin Ring Complex recruiting complex > component AUG7
Species: Saccharum spontaneum
Database: MapMan bin assignment (PLAZA 5.0)
Identifier: 20.1.2.2.7
Parent bin: Cytoskeleton organisation > microtubular network > microtubule Tubulin heterodimer formation > Augmin gamma-Tubulin Ring Complex recruiting complex

Genes assigned to this bin (3):
- Sspon.06G0010620-1A
- Sspon.06G0010620-3C
- Sspon.06G0010620-4D
